Pathway: Phosphotransferase system (PTS) - Chenggangzhangella methanolivorans
KEGG pathway cmet02060
Organism: Chenggangzhangella methanolivorans (Prokaryotes > Bacteria > Alphaproteobacteria > Chenggangzhangella)
Genes are placed on KEGG's reference pathway by orthology. The organism may not use every step.
Only part of this genome's gene assignments is listed here.
Class: Environmental Information Processing > Membrane transport

## Interactions and regulation (reference wiring, genes placed by orthology)
- Key: -> activation, -| inhibition, => induced expression, =| repressed expression, --- binding, -+- dissociation, ..> indirect effect, -/- lost interaction, ... state change.
- D-Mannose is linked to K6K41_06665 [manXa] (relation type not given)
- K6K41_06665 [manXa] is linked to D-Mannose 6-phosphate (relation type not given)
- Nitrogen is linked to ptsN (relation type not given)

## Genes
- K6K41_06665: PTS sugar transporter subunit IIA [K02793; EC 2.7.1.191]
- ptsN (K6K41_14325): nitrogen PTS system EIIA component [K02806; EC 2.7.1.-]
